# 28 > 1 > 1 > 11 > 1

Organism: Solanum tuberosum
Source: MapMan bin assignment (Mercator4 v7, UniTato)

Genes assigned to this bin (2):
- Soltu.DM.03G033470
- Soltu.DM.12G011740

Identifier: 28.1.1.11.1
Parent bin: Plant reproduction > gametogenesis > male gametophyt > intine formation
